Riboflavin biosynthesis in Sphaerospermopsis reniformis

Class: Cofactor biosynthesis. Proteins placed by automatic annotation (unreviewed entries).

Sub-pathway: 2-hydroxy-3-oxobutyl phosphate from D-ribulose 5-phosphate
Step 1 of 1: 3,4-dihydroxy-2-butanone-4-phosphate synthase (EC 4.1.99.12); GTP cyclohydrolase II (EC 3.5.4.25). Genes: ribBA (SR1949_23760, A0A480A168)
  D-ribulose 5-phosphate = (2S)-2-hydroxy-3-oxobutyl phosphate + formate + H(+) [RHEA:18457]
  GTP + 4 H2O = 2,5-diamino-6-hydroxy-4-(5-phosphoribosylamino)-pyrimidine + formate + 2 phosphate + 3 H(+) [RHEA:23704]

Sub-pathway: 5-amino-6-(D-ribitylamino)uracil from GTP
Step 2 of 4: diaminohydroxyphosphoribosylaminopyrimidine deaminase (EC 3.5.4.26); 5-amino-6-(5-phosphoribosylamino)uracil reductase (EC 1.1.1.193). Genes: SR1949_44200 (A0A480A2U4)
  2,5-diamino-6-hydroxy-4-(5-phosphoribosylamino)-pyrimidine + H2O + H(+) = 5-amino-6-(5-phospho-D-ribosylamino)uracil + NH4(+) [RHEA:21868]
  5-amino-6-(5-phospho-D-ribitylamino)uracil + NADP(+) = 5-amino-6-(5-phospho-D-ribosylamino)uracil + NADPH + H(+) [RHEA:17845]

Sub-pathway: riboflavin from 2-hydroxy-3-oxobutyl phosphate and 5-amino-6-(D-ribitylamino)uracil
Step 1 of 2: 6,7-dimethyl-8-ribityllumazine synthase (EC 2.5.1.78). Genes: ribH (SR1949_12330, A0A479ZVA7)
  (2S)-2-hydroxy-3-oxobutyl phosphate + 5-amino-6-(D-ribitylamino)uracil = 6,7-dimethyl-8-(1-D-ribityl)lumazine + phosphate + 2 H2O + H(+) [RHEA:26152]
